Folate metabolism in Anaerotruncus colihominis ERR1022453
Subsystem of AGORA2 Anaerotruncus colihominis ERR1022453, a genome-scale metabolic model of Anaerotruncus colihominis ERR1022453, version 2.01. It holds 10 reactions and 6 genes.

1. dihydrofolate synthase, EC 6.3.2.12
   ATP + Dihydropteroate + L-glutamate => ADP + 7,8-Dihydrofolate + proton + hydrogenphosphate  (cytosol)
   Genes: ERR1022453.contigs.RAST.CDS.1384 and ERR1022453.contigs.RAST.CDS.1384
   MetaNetX MNXR32670

2. dihydrofolate reductase, EC 1.5.1.3
   7,8-Dihydrofolate + Nicotinamide adenine dinucleotide phosphate <=> Folate + Nicotinamide adenine dinucleotide phosphate - reduced  (cytosol)
   Genes: ERR1022453.contigs.RAST.CDS.384
   MetaNetX MNXR2269

3. Dihydrofolate Reductase, EC 1.5.1.3
   7,8-Dihydrofolate + proton + Nicotinamide adenine dinucleotide phosphate - reduced <=> Nicotinamide adenine dinucleotide phosphate + 5,6,7,8-Tetrahydrofolate  (cytosol)
   Genes: ERR1022453.contigs.RAST.CDS.384
   Rhea 15012; KEGG R00939; MetaNetX MNXR97401

4. TetrahydrofolateL-glutamate gamma-ligase (ADP-forming), EC 6.3.2.17
   ATP + L-glutamate + 5,6,7,8-Tetrahydrofolate => ADP + proton + hydrogenphosphate + Tetrahydrofolyl-[Glu](2)  (cytosol)
   Genes: ERR1022453.contigs.RAST.CDS.1384 and ERR1022453.contigs.RAST.CDS.1384
   MetaNetX MNXR82872

5. Formate-Tetrahydrofolate Ligase, EC 6.3.2.17
   ATP + Formate + 5,6,7,8-Tetrahydrofolate => 10-Formyltetrahydrofolate + ADP + hydrogenphosphate  (cytosol)
   Genes: ERR1022453.contigs.RAST.CDS.3037
   MetaNetX MNXR2319

6. Folylpolyglutamate Synthetase (10Fthf), EC 6.3.2.17
   10-Formyltetrahydrofolate + ATP + 4 L-glutamate => 10-formyltetrahydrofolate-[Glu](5) + ADP + 3 Water + proton + hydrogenphosphate  (cytosol)
   Genes: ERR1022453.contigs.RAST.CDS.1384 and ERR1022453.contigs.RAST.CDS.1384
   MetaNetX MNXR81305

7. Methenyltetrahydrofolate Cyclohydrolase, EC 3.5.4.9
   Water + 5,10-Methenyltetrahydrofolate <=> 10-Formyltetrahydrofolate + proton  (cytosol)
   Genes: ERR1022453.contigs.RAST.CDS.3037 or (ERR1022453.contigs.RAST.CDS.1946 and ERR1022453.contigs.RAST.CDS.1946)
   Rhea 23703; KEGG R01655; MetaNetX MNXR101748

8. 5-Formethyltetrahydrofolate Cyclo-Ligase, EC 6.3.3.2
   5-formyltetrahydrofolate(2-) + ATP => ADP + 5,10-Methenyltetrahydrofolate + hydrogenphosphate  (cytosol)
   Genes: ERR1022453.contigs.RAST.CDS.3890
   Rhea 10491; KEGG R02301; MetaNetX MNXR99668

9. Methylenetetrahydrofolate Dehydrogenase (NADP), EC 1.5.1.5
   5,10-Methylenetetrahydrofolate + Nicotinamide adenine dinucleotide phosphate <=> 5,10-Methenyltetrahydrofolate + Nicotinamide adenine dinucleotide phosphate - reduced  (cytosol)
   Genes: ERR1022453.contigs.RAST.CDS.1946 and ERR1022453.contigs.RAST.CDS.1946
   Rhea 22815; KEGG R01220; MetaNetX MNXR101749

10. methylenetetrahydrofolate reductase NADPH2, EC 1.5.1.20
   5-Methyltetrahydrofolate + Nicotinamide adenine dinucleotide phosphate <=> 2 proton + 5,10-Methylenetetrahydrofolate + Nicotinamide adenine dinucleotide phosphate - reduced  (cytosol)
   Genes: ERR1022453.contigs.RAST.CDS.3797
   MetaNetX MNXR3645

Genes: ERR1022453.contigs.RAST.CDS.384, ERR1022453.contigs.RAST.CDS.1384, ERR1022453.contigs.RAST.CDS.3890, ERR1022453.contigs.RAST.CDS.3037, ERR1022453.contigs.RAST.CDS.3797, ERR1022453.contigs.RAST.CDS.1946